# Gabbr1
Organism: Mus musculus (translated from human by orthology)
Evidence: text mining, prediction, high-throughput screens or automatic expansion of pathway diagrams; not curated as such by hand
Identifier: Q9WV18
Protein name: Gamma-aminobutyric acid type B receptor subunit 1

Text-mined or predicted regulation:
1. Cdk1 (Cyclin-dependent kinase 1) acts on Gabbr1 [NetworKIN; PMID 17570479]
2. Gsk3b (Glycogen synthase kinase-3 beta) acts on Gabbr1 [NetworKIN; PMID 17570479]
3. Transcription factors without a cited paper, each regulates transcription of Gabbr1: Ctcf, Egr1, Hnf4a, Prdm14, Stat1 [PAZAR, DoRothEA confidence D]; Hmgn3, Neurod1, Sp4 [ReMap, DoRothEA confidence D]; Spi1, Znf263 [HOCOMOCO, PAZAR, DoRothEA confidence C]